Pathway: Riboflavin metabolism - Alteromonas macleodii English Channel 673
KEGG pathway amg00740
Organism: Alteromonas macleodii English Channel 673 (Prokaryotes > Bacteria > other Gammaproteobacteria > Alteromonas)
Genes are placed on KEGG's reference pathway by orthology. The organism may not use every step.
Class: Metabolism > Metabolism of cofactors and vitamins

Riboflavin biosynthesis, plants and bacteria, GTP => riboflavin/FMN/FAD (module M00125, complete in this genome):
1) GTP => 2,5-Diamino-6-(5-phospho-D-ribosylamino)pyrimidin-4(3H)-one. GTP + 4 H2O <=> Formate + 2,5-Diamino-6-(5-phospho-D-ribosylamino)pyrimidin-4(3H)-one + 2 Orthophosphate (R00425, EC 3.5.4.25). Catalysed by GTP cyclohydrolase II: AMEC673_00720; 3,4-dihydroxy 2-butanone 4-phosphate synthase / GTP cyclohydrolase II: AMEC673_12735.
2) 2,5-Diamino-6-(5-phospho-D-ribosylamino)pyrimidin-4(3H)-one => 5-Amino-6-(5'-phosphoribosylamino)uracil. 2,5-Diamino-6-(5-phospho-D-ribosylamino)pyrimidin-4(3H)-one + H2O <=> 5-Amino-6-(5'-phosphoribosylamino)uracil + Ammonia (R03459, EC 3.5.4.26). Catalysed by diaminohydroxyphosphoribosylaminopyrimidine deaminase / 5-amino-6-(5-phosphoribosylamino)uracil reductase: AMEC673_12745.
3) 5-Amino-6-(5'-phosphoribosylamino)uracil => 5-Amino-6-(5'-phospho-D-ribitylamino)uracil. 5-Amino-6-(5'-phospho-D-ribitylamino)uracil + NADP+ <=> 5-Amino-6-(5'-phosphoribosylamino)uracil + NADPH + H+ (R03458, EC 1.1.1.193). Catalysed by diaminohydroxyphosphoribosylaminopyrimidine deaminase / 5-amino-6-(5-phosphoribosylamino)uracil reductase: AMEC673_12745.
4) 5-Amino-6-(5'-phospho-D-ribitylamino)uracil => 5-Amino-6-(1-D-ribitylamino)uracil. 5-Amino-6-(5'-phospho-D-ribitylamino)uracil + H2O <=> 5-Amino-6-(1-D-ribitylamino)uracil + Orthophosphate (R07280, EC 3.1.3.104). Catalysed by FMN hydrolase / 5-amino-6-(5-phospho-D-ribitylamino)uracil phosphatase: AMEC673_00780.
5) New starting compound: D-Ribulose 5-phosphate => L-3,4-Dihydroxybutan-2-one 4-phosphate. D-Ribulose 5-phosphate <=> L-3,4-Dihydroxybutan-2-one 4-phosphate + Formate (R07281, EC 4.1.99.12). Catalysed by 3,4-dihydroxy 2-butanone 4-phosphate synthase / GTP cyclohydrolase II: AMEC673_12735.
6) 5-Amino-6-(1-D-ribitylamino)uracil + L-3,4-Dihydroxybutan-2-one 4-phosphate => 6,7-Dimethyl-8-(D-ribityl)lumazine. 5-Amino-6-(1-D-ribitylamino)uracil + L-3,4-Dihydroxybutan-2-one 4-phosphate <=> 6,7-Dimethyl-8-(D-ribityl)lumazine + 2 H2O + Orthophosphate (R04457, EC 2.5.1.78). Catalysed by 6,7-dimethyl-8-ribityllumazine synthase: ribH (AMEC673_12730).
7) 6,7-Dimethyl-8-(D-ribityl)lumazine => Riboflavin. 2 6,7-Dimethyl-8-(D-ribityl)lumazine <=> Riboflavin + 5-Amino-6-(1-D-ribitylamino)uracil (R00066, EC 2.5.1.9). Catalysed by riboflavin synthase: AMEC673_12740.
8) Riboflavin => FMN. ATP + Riboflavin <=> ADP + FMN (R00549, EC 2.7.1.26). Catalysed by riboflavin kinase / FMN adenylyltransferase: AMEC673_12960.
9) FMN => FAD. ATP + FMN <=> Diphosphate + FAD (R00161, EC 2.7.7.2). Catalysed by riboflavin kinase / FMN adenylyltransferase: AMEC673_12960.

Further reactions:
* FMN => Riboflavin. FMN + H2O <=> Riboflavin + Orthophosphate (R00548, EC 3.1.3.102). Catalysed by FMN hydrolase / 5-amino-6-(5-phospho-D-ribitylamino)uracil phosphatase: AMEC673_00780.
* Riboflavin => Reduced riboflavin. Reduced riboflavin + NADP+ <=> Riboflavin + NADPH + H+ (R05707, EC 1.5.1.41). Catalysed by NAD(P)H-flavin reductase: fre (AMEC673_17055).
* FMN => Reduced FMN. Reduced FMN + NAD+ <=> FMN + NADH + H+ (R05705, EC 1.5.1.41). Catalysed by NAD(P)H-flavin reductase: fre.
* Dimethylallyl phosphate + Reduced FMN => Prenylated FMNH2. Dimethylallyl phosphate + Reduced FMN <=> Prenylated FMNH2 + Orthophosphate (R11225, EC 2.5.1.129). Catalysed by flavin prenyltransferase: AMEC673_00835.
* Riboflavin => Reduced riboflavin. Reduced riboflavin + NAD+ <=> Riboflavin + NADH + H+ (R09750, EC 1.5.1.41). Catalysed by NAD(P)H-flavin reductase: fre.
* Dimethylallyl diphosphate => Dimethylallyl phosphate. Dimethylallyl diphosphate + H2O <=> Dimethylallyl phosphate + Orthophosphate (R12896, EC 3.6.1.-). Catalysed by ADP-ribose diphosphatase: AMEC673_02830.

Compounds on the reference map, across all species:
FAD; GTP; FMN; D-Ribulose 5-phosphate; Dimethylallyl diphosphate; Riboflavin; Ribitol; Reduced riboflavin; 5-Amino-6-(5'-phosphoribosylamino)uracil; 2,5-Diamino-6-(5-phospho-D-ribosylamino)pyrimidin-4(3H)-one; FADH2; Prenol; Lumichrome; Reduced FMN; Dimethylbenzimidazole; 6,7-Dimethyl-8-(D-ribityl)lumazine; 5-Amino-6-(5'-phospho-D-ribitylamino)uracil; 5-Amino-6-(1-D-ribitylamino)uracil; 7-Hydroxy-6-methyl-8-ribityllumazine; L-3,4-Dihydroxybutan-2-one 4-phosphate; 2-Amino-5-formylamino-6-(5-phospho-D-ribosylamino)pyrimidin-4(3H)-one; 2,5-Diamino-6-(5-phospho-D-ribitylamino)pyrimidin-4(3H)-one; Dimethylallyl phosphate; Prenylated FMNH2

Modules complete in this genome:
* Riboflavin biosynthesis, plants and bacteria, GTP => riboflavin/FMN/FAD (M00125)

Related pathways:
* Pentose phosphate pathway; Pentose and glucuronate interconversions; Purine metabolism; Porphyrin metabolism; Terpenoid backbone biosynthesis
